Seed development

Organism: Picea abies
Source: Plant Reactome R-PAB-9623902; GO: seed development (GO:0048316)

Inferred computationally, by protein orthology, from the curated rice pathway; names of forms and residue numbers follow that pathway's proteins.

Parent pathway: Reproductive structure development
Sub-pathways:
- Regulatory network of nutrient accumulation
- Regulation of seed size

Participating genes (sub-pathways included) (106): MA_100472g0010, MA_10121946g0020, MA_10189662g0010, MA_103160g0010, MA_10427464g0020, MA_10427464g0040, MA_10429282g0010, MA_10429460g0010, MA_10429891g0010, MA_10429891g0020, MA_10430059g0010, MA_10430083g0010, MA_10430319g0010, MA_10430429g0010, MA_10430611g0010, MA_10430687g0010, MA_10430843g0010, MA_10430843g0020, MA_10431093g0030, MA_10431176g0010, MA_10431460g0020, MA_10431605g0010, MA_10432349g0010, MA_10432381g0010, MA_10432528g0010, MA_10432580g0010, MA_10434172g0010, MA_10435426g0010, MA_10435945g0010, MA_10436172g0010, MA_10436355g0010, MA_10436445g0020, MA_10436906g0010, MA_10437211g0010, MA_10437241g0010, MA_107789g0010, MA_111469g0010, MA_11814g0010, MA_121693g0010, MA_12760g0020, MA_133607g0010, MA_137340g0010, MA_137387g0010, MA_137877g0010, MA_139682g0010, MA_14148g0010, MA_14280g0010, MA_14836g0010, MA_148495g0010, MA_15024g0020, MA_156285g0010, MA_15842g0010, MA_167684g0010, MA_177763g0010, MA_184760g0010, MA_18664g0010, MA_18755g0010, MA_18836g0010, MA_19189g0010, MA_195595g0010, MA_199910g0010, MA_20293g0010, MA_20321g0010, MA_2237g0020, MA_22749g0010, MA_2421g0010, MA_245615g0010, MA_29186g0010, MA_294189g0010, MA_3040g0010, MA_33469g0010, MA_33661g0010, MA_36432g0010, MA_372199g0010, MA_38g0010, MA_40335g0010, MA_40614g0010, MA_478811g0010, MA_482543g0010, MA_53529g0010, MA_55076g0010, MA_60825g0010, MA_608803g0010, MA_61553g0010, MA_62110g0010, MA_62134g0010, MA_69724g0010, MA_78902g0010, MA_8264261g0010, MA_8277894g0010, MA_83125g0010, MA_83430g0010, MA_84793g0010, MA_8522045g0010, MA_85955g0010, MA_88101g0010, MA_88294g0010, MA_8842034g0010, MA_9119217g0010, MA_92309g0010, MA_92651g0010, MA_9356g0010, MA_93796g0010, MA_94744g0010, MA_948089g0010, MA_98506g0010